Target: Adgrl1
Organism: Rattus norvegicus (translated from human by orthology)
Identifier: A0A8I6ACM1

Regulation collected from pathway and interaction resources:
1. Flrt3 (Leucine-rich repeat transmembrane protein FLRT3) acts on Adgrl1 [CellChatDB, ICELLNET; PMID 25728924, 27091502, 34022279, 35907405, 22405201, 30477585]
2. Nrxn1 acts on Adgrl1 [CellChatDB, CellPhoneDB, ICELLNET; PMID 25728924, 27091502, 34022279, 35907405, 22262843, 28968187]
3. Nrxn2 acts on Adgrl1 [CellChatDB, CellPhoneDB, ICELLNET; PMID 25728924, 27091502, 34022279, 35907405, 22262843, 28968187]
4. Tenm2 acts on Adgrl1 [CellChatDB, CellPhoneDB, ICELLNET; PMID 25728924, 27091502, 34022279, 35907405, 21724987, 24273166]
5. A6HZN4 acts on Adgrl1 [CellChatDB, CellPhoneDB, ICELLNET; PMID 25728924, 27091502, 34022279, 35907405, 22405201]
6. Flrt2 (Leucine-rich repeat transmembrane protein FLRT2) acts on Adgrl1 [CellChatDB, CellPhoneDB, ICELLNET; PMID 25728924, 27091502, 34022279, 35907405, 22405201]
7. Tenm1 acts on Adgrl1 [CellChatDB, CellPhoneDB, ICELLNET; PMID 25728924, 27091502, 34022279, 35907405, 24273166]
8. Tenm3 acts on Adgrl1 [CellChatDB, CellPhoneDB, ICELLNET; PMID 25728924, 27091502, 34022279, 35907405, 30477585]
9. Tenm4 acts on Adgrl1 [CellChatDB, CellPhoneDB, ICELLNET; PMID 25728924, 27091502, 34022279, 35907405, 30477585]
10. Shank1 (SH3 and multiple ankyrin repeat domains protein 1) activates Adgrl1 [CellTalkDB, Fantom5, HPMR, HPRD, ICELLNET, Ramilowski2015, Wang, connectomeDB2020, iTALK; PMID 10964907, 10958799, 11]
11. Shank2 (SH3 and multiple ankyrin repeat domains protein 2) acts on Adgrl1 [Cellinker, HPRD, ICELLNET; PMID 10958799, 10964907]
12. Myc (Myc proto-oncogene protein) activates Adgrl1 [SPIKE; PMID 17093053]
13. Nrg1 acts on Adgrl1 [CellTalkDB; PMID 32103204]
14. E2f4 regulates transcription of Adgrl1 [HTRIdb; PMID 17531812]
15. Foxp3 regulates transcription of Adgrl1 [HTRIdb; PMID 20554955]
16. Binding partners, no direction known: Apc [SPIKE; PMID 20936779]